Organism: Drechslerella stenobrocha 248. Proteins placed by automatic annotation (unreviewed entries).

Sub-pathway: isopentenyl diphosphate from (R)-mevalonate
Step 1 of 3: mevalonate kinase (EC 2.7.1.36). Genes: DRE_06608 (W7HNB5)
  (R)-mevalonate + ATP = (R)-5-phosphomevalonate + ADP + H(+) [RHEA:17065]
Step 3 of 3: diphosphomevalonate decarboxylase (EC 4.1.1.33). Genes: DRE_05072 (W7I9M1)
  (R)-5-diphosphomevalonate + ATP = isopentenyl diphosphate + ADP + CO2 + phosphate [RHEA:23732]

Pathway: isopentenyl diphosphate biosynthesis via mevalonate pathway (isoprenoid biosynthesis) in Drechslerella stenobrocha 248.
